Fructose and mannose metabolism in Rhodotorula sp.
Subsystem of Rhodotorula_sp_JG_1b (RamanLab/Metabolic-Modelling-of-the-ISS-Microbiome), a genome-scale metabolic model of Rhodotorula sp.. It holds 6 reactions and 6 genes.
The model file names no subsystems; reactions are grouped by the subsystem or pathway that their identifiers have in BiGG, VMH, KEGG or MetaCyc, so a group may be only a fragment of its pathway.

reaction | equation | compartment | EC | gene rule | PMID
rxn32754_c0: phosphomannomutase | D-Mannose1-phosphate ⇌ D-mannose-6-phosphate | cytosol | 5.4.2.8 | RHOSPDRAFT_36089 | -
rxn00634_c0: D sorbitol dehydrogenase D fructose producing | NAD + Sorbitol → D-Fructose + H+ + NADH | cytosol | 1.1.1.14, 1.1.1.15 | RHOSPDRAFT_14870 | -
rxn00641_c0: mannose 1 phosphate guanylyltransferase | GTP + H+ + D-Mannose1-phosphate → GDP-mannose + PPi | cytosol | 2.7.7.13 | RHOSPDRAFT_31358 | -
rxn00550_c0: Fructose 2 6 bisphosphate 2 phosphatase | D-Fructose 2,6-bisphosphate + H2O → D-fructose-6-phosphate + Phosphate | cytosol | 3.1.3.46 | RHOSPDRAFT_28965 | -
rxn01870_c0: D-Fructose 1-phosphate D-glyceraldehyde-3-phosphate-lyase | D-fructose-1-phosphate ⇌ Glycerone-phosphate + D-Glyceraldehyde | cytosol | 4.1.2.13 | RHOSPDRAFT_33473 | -
rxn00975_c0: hexokinase D mannoseATP | ATP + D-Mannose → ADP + H+ + D-mannose-6-phosphate | cytosol | 2.7.1.1, 2.7.1.7 | RHOSPDRAFT_29230 | -

Genes: RHOSPDRAFT_36089, RHOSPDRAFT_14870, RHOSPDRAFT_31358, RHOSPDRAFT_28965, RHOSPDRAFT_33473, RHOSPDRAFT_29230